Organism: Malus domestica
Source: MapMan bin assignment (PLAZA 5.0)

Acetolactate synthase complex (6):
MD00G1009000, MD02G1002700, MD06G1028700, MD10G1013700, MD10G1275300, MD15G1145900

Reductoisomerase (3):
MD17G1231900, MD09G1239300, MD17G1232500

Dehydratase (1):
MD04G1003600

Valine/leucine/isoleucine aminotransferase (9):
MD05G1110400, MD10G1114000, MD02G1191100, MD15G1063000, MD15G1063100, MD08G1075600, MD15G1302500, MD02G1191300, MD05G1110500

Leucine (7):
MD01G1019700, MD15G1332600, MD06G1055800, MD16G1227200, MD17G1218700, MD04G1062100, MD13G1222900

MapMan bin: Amino acid metabolism > biosynthesis > pyruvate family > pyruvate-derived amino acids
Identifier: 4.1.3.2
Parent bin: Amino acid metabolism > biosynthesis > pyruvate family
Child terms with annotated genes: Amino acid metabolism > biosynthesis > pyruvate family > pyruvate-derived amino acids > acetolactate synthase complex (6); Amino acid metabolism > biosynthesis > pyruvate family > pyruvate-derived amino acids > ketol-acid reductoisomerase (3); Amino acid metabolism > biosynthesis > pyruvate family > pyruvate-derived amino acids > dihydroxy-acid dehydratase (1); Amino acid metabolism > biosynthesis > pyruvate family > pyruvate-derived amino acids > valine/leucine/isoleucine aminotransferase (9); Amino acid metabolism > biosynthesis > pyruvate family > pyruvate-derived amino acids > leucine (7)
